D-ribose degradation in Saliterribacillus persicus

Class: Carbohydrate metabolism. Proteins placed by automatic annotation (unreviewed entries).

Sub-pathway: D-ribose 5-phosphate from beta-D-ribopyranose
Step 2 of 2: ribokinase (EC 2.7.1.15). Genes: rbsK (DFR57_11067, A0A368XD26)
  D-ribose + ATP = D-ribose 5-phosphate + ADP + H(+) [RHEA:13697]
